Menaquinone biosynthesis in Gordonia mangrovi

Class: Quinol/quinone metabolism. Proteins placed by automatic annotation (unreviewed entries).

Sub-pathway: menaquinol from 1,4-dihydroxy-2-naphthoate
Step 1 of 2: 1,4-dihydroxy-2-naphthoate polyprenyltransferase (EC 2.5.1.74). Genes: menA (GIY30_01820, A0A6L7GL37)
  an all-trans-polyprenyl diphosphate + 1,4-dihydroxy-2-naphthoate + H(+) = a 2-demethylmenaquinol + CO2 + diphosphate [RHEA:26478]
Step 2 of 2: demethylmenaquinone methyltransferase (EC 2.1.1.163). Genes: menG (GIY30_02925, A0A6L7GLC7)
  a 2-demethylmenaquinol + S-adenosyl-L-methionine = a menaquinol + S-adenosyl-L-homocysteine + H(+) [RHEA:42640]

Not placed at a step:
Member: o-succinylbenzoate synthase (EC 4.2.1.113). Genes: menC (GIY30_03620, A0A6L7GP26)
  (1R,6R)-6-hydroxy-2-succinyl-cyclohexa-2,4-diene-1-carboxylate = 2-succinylbenzoate + H2O [RHEA:10196]
Member: 2-succinyl-5-enolpyruvyl-6-hydroxy-3-cyclohexene-1-carboxylic-acid synthase (EC 2.2.1.9). Genes: menD (GIY30_02880, A0A6L7GK68)
  isochorismate + 2-oxoglutarate + H(+) = 5-enolpyruvoyl-6-hydroxy-2-succinyl-cyclohex-3-ene-1-carboxylate + CO2 [RHEA:25593]
Member: 1,4-dihydroxy-2-naphthoyl-CoA synthase (EC 4.1.3.36). Genes: menB (GIY30_02850, A0A6L7GP25)
  2-succinylbenzoyl-CoA + H(+) = 1,4-dihydroxy-2-naphthoyl-CoA + H2O [RHEA:26562]
